N(7)-methylguanine-tRNA biosynthesis in Croceibacterium soli

Class: tRNA modification. Proteins placed by automatic annotation (unreviewed entries).

Member: tRNA (guanine(46)-N(7))-methyltransferase (EC 2.1.1.33). Genes: trmB (GRI75_11645, A0A6I4UXI9)
  guanosine(46) in tRNA + S-adenosyl-L-methionine = N(7)-methylguanosine(46) in tRNA + S-adenosyl-L-homocysteine [RHEA:42708]
